MapMan bin: Cell wall organisation > hemicellulose > xyloglucan > biosynthesis > 1,2-beta-galactosyltransferase (MUR3-like)
Species: Glycine max
Database: MapMan bin assignment (MapMan store resource 533)
Identifier: 21.2.1.1.3
Parent bin: Cell wall organisation > hemicellulose > xyloglucan > biosynthesis

Genes assigned to this bin (8):
LOC100780467, LOC100780962, LOC100787715, LOC100788959, LOC100792827, LOC100793351, LOC100802999, LOC100811811
